Ubiquinone and other terpenoid-quinone biosynthesis - Tritonibacter scottomollicae
KEGG pathway tsco00130
Organism: Tritonibacter scottomollicae (Prokaryotes > Bacteria > Alphaproteobacteria > Tritonibacter)
The steps and any description are KEGG's general ones. This genome's genes are matched to them by orthology.
Class: Metabolism > Metabolism of cofactors and vitamins

Ubiquinone (UQ), also called coenzyme Q, and plastoquinone (PQ) are electron carriers in oxidative phosphorylation and photosynthesis, respectively. The quinoid nucleus of ubiquinone is derived from the shikimate pathway; 4-hydroxybenzoate is directly formed from chorismate in bacteria, while it can be formed from either chorismate or tyrosine in yeast. The following biosynthesis of terpenoid moiety involves reactions of prenylation, decarboxylation, and three hydroxylations alternating with three methylations. The order of these reactions are somewhat different between bacteria and yeast. Phylloquinone (vitamin K1), menaquinone (vitamin K2), and tocopherol (vitamin E) are fat-soluble vitamins. Phylloquinone is a compound present in all photosynthetic plants serving as a cofactor for photosystem I-mediated electron transport. Menaquinone is an obligatory component of the electron-transfer pathway in bacteria.

Ubiquinone biosynthesis, prokaryotes, chorismate (+ polyprenyl-PP) => ubiquinol (module M00117, partly present):
Step 1: Chorismate <=> 4-Hydroxybenzoate. Reaction R01302. No gene is listed for this step.
Step 2: 4-Hydroxybenzoate + all-trans-Polyprenyl diphosphate => 4-Hydroxy-3-polyprenylbenzoate. all-trans-Polyprenyl diphosphate + 4-Hydroxybenzoate <=> 4-Hydroxy-3-polyprenylbenzoate + Diphosphate (R05000, EC 2.5.1.39). Catalysed by 4-hydroxybenzoate polyprenyltransferase: ubiA (R1T40_13120).
Step 3: 4-Hydroxy-3-polyprenylbenzoate => 2-Polyprenylphenol. Reaction R04985. No gene is listed for this step.
Step 4: 2-Polyprenylphenol => 2-Polyprenyl-6-hydroxyphenol. Reaction R08768. No gene is listed for this step.
Step 5: 2-Polyprenyl-6-hydroxyphenol => 2-Polyprenyl-6-methoxyphenol. 2-Polyprenyl-6-hydroxyphenol + S-Adenosyl-L-methionine <=> 2-Polyprenyl-6-methoxyphenol + S-Adenosyl-L-homocysteine (R08769, EC 2.1.1.222). Catalysed by 2-polyprenyl-6-hydroxyphenyl methylase / 3-demethylubiquinone-9 3-methyltransferase: ubiG (R1T40_16435).
Step 6: 2-Polyprenyl-6-methoxyphenol => 2-Methoxy-6-all-trans-polyprenyl-1,4-benzoquinol. 2-Polyprenyl-6-methoxyphenol + Oxygen <=> 2-Methoxy-6-all-trans-polyprenyl-1,4-benzoquinol + H2O (R12658, EC 1.14.13.-). Catalysed by 2-octaprenyl-6-methoxyphenol hydroxylase: R1T40_10955, R1T40_15365.
Step 7: 2-Methoxy-6-all-trans-polyprenyl-1,4-benzoquinol => 5-Methoxy-2-methyl-3-(all-trans-polyprenyl)benzene-1,4-diol. S-Adenosyl-L-methionine + 2-Methoxy-6-all-trans-polyprenyl-1,4-benzoquinol <=> S-Adenosyl-L-homocysteine + 5-Methoxy-2-methyl-3-(all-trans-polyprenyl)benzene-1,4-diol (R09737, EC 2.1.1.201). Catalysed by demethylmenaquinone methyltransferase / 2-methoxy-6-polyprenyl-1,4-benzoquinol methylase: ubiE (R1T40_16785).
Step 8: 5-Methoxy-2-methyl-3-(all-trans-polyprenyl)benzene-1,4-diol => 3-Demethylubiquinol. Reaction R12067. No gene is listed for this step.
Step 9: 3-Demethylubiquinol => Ubiquinol. S-Adenosyl-L-methionine + 3-Demethylubiquinol <=> S-Adenosyl-L-homocysteine + Ubiquinol (R12657, EC 2.1.1.64). Catalysed by 2-polyprenyl-6-hydroxyphenyl methylase / 3-demethylubiquinone-9 3-methyltransferase: ubiG.

Further reactions:
* Demethylmenaquinol => Menaquinol. Demethylmenaquinol + S-Adenosyl-L-methionine <=> Menaquinol + S-Adenosyl-L-homocysteine (R09736, EC 2.1.1.163). Catalysed by demethylmenaquinone methyltransferase / 2-methoxy-6-polyprenyl-1,4-benzoquinol methylase: ubiE.
* Phylloquinone => Phylloquinol. Phylloquinone + NADH + H+ <=> Phylloquinol + NAD+ (R03816, EC 1.6.5.2). Catalysed by NAD(P)H dehydrogenase (quinone): R1T40_01250.
* Menaquinone => Menaquinol. Menaquinone + H+ + NADH <=> Menaquinol + NAD+ (R02964, EC 1.6.5.2). Catalysed by NAD(P)H dehydrogenase (quinone): R1T40_01250.
* 3-(4-Hydroxyphenyl)pyruvate => Homogentisate. 3-(4-Hydroxyphenyl)pyruvate + Oxygen <=> Homogentisate + CO2 (R02521, EC 1.13.11.27). Catalysed by 4-hydroxyphenylpyruvate dioxygenase: hppD (R1T40_10060).
* 4-Hydroxybenzoyl-CoA => 4-Hydroxybenzoate. 4-Hydroxybenzoyl-CoA + H2O <=> 4-Hydroxybenzoate + CoA (R01301, EC 3.1.2.23). Catalysed by 4-hydroxybenzoyl-CoA thioesterase: R1T40_10775.
* 2-Polyprenyl-6-methoxyphenol + Oxygen <=> 2-Polyprenyl-6-methoxy-1,4-benzoquinone + H2O (R08773, EC 1.14.13.-). Catalysed by 2-octaprenyl-6-methoxyphenol hydroxylase: R1T40_10955, R1T40_15365.
* 2-Polyprenyl-6-methoxy-1,4-benzoquinone + S-Adenosyl-L-methionine <=> 2-Polyprenyl-3-methyl-6-methoxy-1,4-benzoquinone + S-Adenosyl-L-homocysteine (R08774). Catalysed by demethylmenaquinone methyltransferase / 2-methoxy-6-polyprenyl-1,4-benzoquinol methylase: ubiE.
